Glutathione biosynthesis in Billgrantia gudaonensis

Class: Sulfur metabolism. Proteins placed by automatic annotation (unreviewed entries).

Sub-pathway: glutathione from L-cysteine and L-glutamate
Step 1 of 2: glutamate--cysteine ligase (EC 6.3.2.2). Genes: gshA (SAMN04487954_11621, A0A1G9BPP7)
  L-cysteine + L-glutamate + ATP = gamma-L-glutamyl-L-cysteine + ADP + phosphate + H(+) [RHEA:13285]
Step 2 of 2: glutathione synthase (EC 6.3.2.3). Genes: gshB (SAMN04487954_102130, A0A1G8PM99)
  gamma-L-glutamyl-L-cysteine + glycine + ATP = glutathione + ADP + phosphate + H(+) [RHEA:13557]
